DNA replication in Desulfurella multipotens

Class: Genetic information processing. Proteins placed by automatic annotation (unreviewed entries).

Member: ribonucleoside-diphosphate reductase (EC 1.17.4.1). Genes: SAMN05660835_01377 (A0A1G6PJH8)
  a 2'-deoxyribonucleoside 5'-diphosphate + [thioredoxin]-disulfide + H2O = a ribonucleoside 5'-diphosphate + [thioredoxin]-dithiol [RHEA:23252]
